7-cyano-7-deazaguanine biosynthesis in Sulfurimonas hongkongensis

Class: Purine metabolism. Proteins placed by automatic annotation (unreviewed entries).

Member: 6-carboxytetrahydropterin synthase (EC 4.1.2.50). Genes: M947_06140 (T0KRB1)
  7,8-dihydroneopterin 3'-triphosphate + H2O = 6-carboxy-5,6,7,8-tetrahydropterin + triphosphate + acetaldehyde + 2 H(+) [RHEA:27966]
Member: 7-carboxy-7-deazaguanine synthase (EC 4.3.99.3). Genes: queE (M947_06135, T0L1C2)
  6-carboxy-5,6,7,8-tetrahydropterin + H(+) = 7-carboxy-7-carbaguanine + NH4(+) [RHEA:27974]
Member: 7-cyano-7-deazaguanine synthase (EC 6.3.4.20). Genes: queC (M947_00550, T0L376)
  7-carboxy-7-carbaguanine + NH4(+) + 2 ATP = 7-cyano-7-carbaguanine + 2 AMP + 2 diphosphate + 2 H(+) [RHEA:27982]
